A KEGG organism pathway
Organism: Citrus x clementina (clementine) (Eukaryotes > Plants > Eudicots > Rue family)
Projected from a reference pathway through KEGG orthologs, so not all of it need apply to this organism.

Reactions
- Paragloboside => IV4Gala-nLc4-Cer. UDP-D-galactose + Paragloboside <=> UDP + IV4Gala-nLc4-Cer (R11375, EC 2.4.1.228). Catalysed by lactosylceramide 4-alpha-galactosyltransferase: CICLE_v10013606mg, CICLE_v10013615mg, CICLE_v10011728mg, CICLE_v10013378mg, CICLE_v10013470mg, CICLE_v10015246mg.

The pathway described above: Glycosphingolipid biosynthesis - lacto and neolacto series - Citrus x clementina (clementine)
KEGG pathway cic00601
Class: Metabolism > Glycan biosynthesis and metabolism
